Polypeptide chain elongation in Deinobacterium chartae

Class: Protein biosynthesis. Proteins placed by automatic annotation (unreviewed entries).

Other members. Genes: efp (HNR42_001008, A0A841HVQ4)
